Ubiquinone and other terpenoid-quinone biosynthesis in Collinsella aerofaciens ERR2230087
Subsystem of AGORA2 Collinsella aerofaciens ERR2230087, a genome-scale metabolic model of Collinsella aerofaciens ERR2230087, version 2.01. It holds 18 reactions and 1 gene.

1. Chorismate pyruvate lyase, EC 4.1.3.40
   chorismate → 4-hydroxybenzoate + Pyruvate  (cytosol)
   MetaNetX MNXR1161

2. Hydroxybenzoate octaprenyltransferase, EC 2.5.1.39
   4-hydroxybenzoate + all-trans-Octaprenyl diphosphate → 3-Octaprenyl-4-hydroxybenzoate + Diphosphate  (cytosol)
   MetaNetX MNXR55621

3. Octaprenyl-hydroxybenzoate decarboxylase, EC 4.1.1.-
   3-Octaprenyl-4-hydroxybenzoate + H+ → 2-Octaprenylphenol + CO2  (cytosol)
   Genes: ERR2230087.contigs.RAST.CDS.662
   MetaNetX MNXR3978

4. 2-Octaprenylphenol hydroxylase (anaerobic)
   2-Octaprenylphenol + 2 ATP + 3 H2O + NAD+ → 2-Octaprenyl-6-hydroxyphenol + 2 ADP + 3 H+ + NADH + 2 phosphate  (cytosol)
   MetaNetX MNXR3981

5. 2-octaprenyl-6-hydroxyphenol methylase, EC 2.1.1.222, 2.1.1.64
   2-Octaprenyl-6-hydroxyphenol + S-Adenosyl-L-methionine → 2-Octaprenyl-6-methoxyphenol + S-Adenosyl-L-homocysteine + H+  (cytosol)
   MetaNetX MNXR3953

6. 2-octaprenyl-6-methoxyphenol hydroxylase (anaerobic), EC 1.14.13.-
   2-Octaprenyl-6-methoxyphenol + 2 ATP + 3 H2O + NAD+ → 2-Octaprenyl-6-methoxy-1,4-benzoquinol + 2 ADP + 3 H+ + NADH + 2 phosphate  (cytosol)

7. 2-Octaprenyl-6-methoxy-benzoquinol methylase, EC 2.1.1.201
   2-Octaprenyl-6-methoxy-1,4-benzoquinol + S-Adenosyl-L-methionine → 2-Octaprenyl-3-methyl-6-methoxy- 1,4-benzoquinol + S-Adenosyl-L-homocysteine + H+  (cytosol)
   MetaNetX MNXR69584

8. 2-Octaprenyl-3-methyl-6-methoxy-1,4-benzoquinol hydroxylase (anaerobic), EC 1.14.13.-
   2-Octaprenyl-3-methyl-6-methoxy- 1,4-benzoquinol + 2 ATP + 3 H2O + NAD+ → 2-Octaprenyl-3-methyl-5-hydroxy-6-methoxy-1,4-benzoquinol + 2 ADP + 3 H+ + NADH + 2 phosphate  (cytosol)
   MetaNetX MNXR69587

9. 3-Dimethylubiquinonol 3-methyltransferase, EC 2.1.1.64
   2-Octaprenyl-3-methyl-5-hydroxy-6-methoxy-1,4-benzoquinol + S-Adenosyl-L-methionine → S-Adenosyl-L-homocysteine + H+ + Ubiquinol-8  (cytosol)
   MetaNetX MNXR1632

10. S-adenosylmethione:2-demthylmenaquinone methyltransferase (menaquinone 7), reversed, EC 2.1.1.163
   S-Adenosyl-L-homocysteine + H+ + Menaquinone 7 → 2-Demethylmenaquinone 7 + S-Adenosyl-L-methionine  (cytosol)
   MetaNetX MNXR81103

11. 1,4-dihydroxy-2-naphthoate polyprenyltransferase, EC 2.5.1.74
   2-Demethylmenaquinone 7 + CO2 + NADH + Diphosphate → 1,4-Dihydroxy-2-naphthoate + all-trans-Heptaprenyl diphosphate + NAD+  (cytosol)
   MetaNetX MNXR79883

12. 1,4-dihydroxy-2-naphthoate octaprenyltransferase, EC 2.5.1.74
   1,4-Dihydroxy-2-naphthoate + H+ + all-trans-Octaprenyl diphosphate → 2-Demethylmenaquinol 8 + CO2 + Diphosphate  (cytosol)
   MetaNetX MNXR55224

13. S-adenosylmethione:2-demthylmenaquinole methyltransferase (menaquinone 8), EC 2.1.1.163
   2-Demethylmenaquinol 8 + S-Adenosyl-L-methionine → S-Adenosyl-L-homocysteine + H+ + Menaquinol 8  (cytosol)
   MetaNetX MNXR710

14. 2 succinyl 6 hydroxy 2 4 cyclohexadiene 1 carboxylate synthase, EC 4.2.99.20, 2.2.1.9
   2-Oxoglutarate + H+ + Isochorismate ⇌ 2-Succinyl-6-hydroxy-2,4-cyclohexadiene-1-carboxylate + CO2 + Pyruvate  (cytosol)
   MetaNetX MNXR27537

15. O-succinylbenzoate-CoA synthase, EC 4.2.1.-
   2-Succinyl-6-hydroxy-2,4-cyclohexadiene-1-carboxylate → H2O + o-Succinylbenzoate  (cytosol)
   MetaNetX MNXR4945

16. o-succinylbenzoate-CoA ligase, EC 6.2.1.26
   ATP + CoA + o-Succinylbenzoate → AMP + Diphosphate + O-Succinylbenzoyl-CoA  (cytosol)
   MetaNetX MNXR4944

17. naphthoate synthase, EC 4.1.3.36
   O-Succinylbenzoyl-CoA → CoA + 1,4-Dihydroxy-2-naphthoate  (cytosol)
   MetaNetX MNXR3857

18. isochorismate synthase, EC 5.4.99.6
   chorismate ⇌ Isochorismate  (cytosol)
   MetaNetX MNXR3070